Organism: Homo sapiens
Evidence: text mining, prediction, high-throughput screens or automatic expansion of pathway diagrams; not curated as such by hand

Text-mined or predicted regulation:
Transcription factors without a cited paper, each regulates transcription of [this gene product]: CEBPA, CTCF, E2F1, E2F4, EGR1, ETS1, STAT1 [PAZAR, DoRothEA confidence D]; CEBPB [ENCODE-proximal]

Target: SLC36A4
Identifier: Q6YBV0
Protein name: Neutral amino acid uniporter 4